Mismatch repair - Bradyrhizobium brasilense CB627
KEGG pathway bbra03430
Organism: Bradyrhizobium brasilense CB627 (Prokaryotes > Bacteria > Alphaproteobacteria > Bradyrhizobium)
Derived from the reference map by orthology, which does not show that the pathway is active here.
Class: Genetic Information Processing > Replication and repair

DNA mismatch repair (MMR) is a highly conserved biological pathway that plays a key role in maintaining genomic stability. MMR corrects DNA mismatches generated during DNA replication, thereby preventing mutations from becoming permanent in dividing cells. MMR also suppresses homologous recombination and was recently shown to play a role in DNA damage signaling. Defects in MMR are associated with genome-wide instability, predisposition to certain types of cancer including HNPCC, resistance to certain chemotherapeutic agents, and abnormalities in meiosis and sterility in mammalian systems. The Escherichia coli MMR pathway has been extensively studied and is well characterized. In E. coli, the mismatch-activated MutS-MutL-ATP complex licenses MutH to incise the nearest unmethylated GATC sequence. UvrD and an exonuclease generate a gap. This gap is filled by pol III and DNA ligase. The GATC sites are then methylated by Dam. Several human MMR proteins have been identified based on their homology to E. coli MMR proteins. These include human homologs of MutS and MutL. Although E. coli MutS and MutL proteins are homodimers, human MutS and MutL homologs are heterodimers. The role of hemimethylated dGATC sites as a signal for strand discrimination is not conserved from E. coli to human. Human MMR is presumed to be nick-directed in vivo, and is thought to discriminate daughter and template strands using a strand-specific nick.

## Genes
mutS (QA636_42145): DNA mismatch repair protein MutS [K03555]
mutL (QA636_37140): DNA mismatch repair endonuclease MutL [K03572]
QA636_13435: UvrD-helicase domain-containing protein [K03657; EC 5.6.2.4]
QA636_22745: ATP-dependent helicase [K03657; EC 5.6.2.4]
QA636_33500: AAA family ATPase [K03657; EC 5.6.2.4]
QA636_09965: exodeoxyribonuclease I [K01141; EC 3.1.11.1]
xseA (QA636_37185): exodeoxyribonuclease VII large subunit [K03601; EC 3.1.11.6]
QA636_32285: exodeoxyribonuclease VII small subunit [K03602; EC 3.1.11.6]
recJ (QA636_23850): single-stranded-DNA-specific exonuclease RecJ [K07462; EC 3.1.-.-]
QA636_23290: single-stranded DNA-binding protein [K03111]
dnaE (QA636_21670): DNA polymerase III subunit alpha [K02337; EC 2.7.7.7]
dnaN (QA636_00010): DNA polymerase III subunit beta [K02338; EC 2.7.7.7]
QA636_03585: DNA polymerase III subunit gamma/tau [K02343; EC 2.7.7.7]
holA (QA636_01105): DNA polymerase III subunit delta [K02340; EC 2.7.7.7]
QA636_22615: DNA polymerase III subunit delta' [K02341; EC 2.7.7.7]
dnaQ (QA636_01045): DNA polymerase III subunit epsilon [K02342; EC 2.7.7.7]
QA636_15730: 3'-5' exonuclease [K02342; EC 2.7.7.7]
QA636_24945: DNA polymerase III subunit chi [K02339; EC 2.7.7.7]
ligA (QA636_13345): NAD-dependent DNA ligase LigA [K01972; EC 6.5.1.2]
